Rhizobium phaseoli R611
=======================

Carbohydrate-active enzymes of this genome, by CAZy family (locus or protein name [GenBank protein]).
Taxonomy ID: 396
Lineage: cellular organisms; Bacteria; Pseudomonadati; Pseudomonadota; Alphaproteobacteria; Hyphomicrobiales; Rhizobiaceae; Rhizobium/Agrobacterium group; Rhizobium
Glycoside Hydrolases (GH) in 76 proteins; GlycosylTransferases (GT) in 69 proteins; Polysaccharide Lyases (PL) in 3 proteins; Carbohydrate Esterases (CE) in 6 proteins; Carbohydrate-Binding Modules (CBM) in 9 proteins

GH1 (1): AMC85_CH03824 [ANL61157.1]
GH2 (4): AMC85_CH04322 [ANL61642.1]; AMC85_CH02553 [ANL59921.1]; AMC85_CH03888 (LacZ) [ANL61221.1]; AMC85_CH00522 [ANL57953.1]
GH3 (4): AMC85_PC00058 (Bgls-1) [ANL62504.1]; AMC85_PB00252 [ANL62314.1]; AMC85_CH01908 (NagZ) [ANL59296.1]; AMC85_PD00130 (Bgls-2) [ANL62936.1]
GH4 (2): AMC85_PB00105 (Agal-2) [ANL62167.1]; AMC85_PB00100 (Agal-1) [ANL62162.1]
GH5 (1): AMC85_CH00273 [ANL57711.1]
GH8 (1): AMC85_CH01604 [ANL59014.1]
GH10 (1): AMC85_CH03381 [ANL60729.1]
GH13 (5): AMC85_PB00008 (TreY) [ANL62071.1]; AMC85_CH03244 [ANL60594.1]; AMC85_PD00364 [ANL63170.1]; AMC85_CH02365 (TreS) [ANL59738.1]; AMC85_CH00748 (AglA) [ANL58171.1]
GH15 (1): AMC85_PD00163 [ANL62969.1]
GH19 (1): AMC85_CH01367 [ANL58780.1]
GH20 (2): AMC85_PB00312 [ANL62374.1]; AMC85_CH03869 [ANL61202.1]
GH23 (4): AMC85_CH01884 [ANL59274.1]; AMC85_CH02988 [ANL60345.1]; AMC85_CH01438 [ANL58850.1]; AMC85_CH02993 [ANL60350.1]
GH24 (1): AMC85_CH01179 [ANL58596.1]
GH25 (3): AMC85_CH02997 [ANL60354.1]; AMC85_CH01488 [ANL58898.1]; AMC85_CH02349 [ANL59722.1]
GH26 (1): AMC85_CH00077 [ANL57521.1]
GH28 (1): AMC85_PD00342 [ANL63148.1]
GH29 (3): AMC85_PD00332 [ANL63138.1]; AMC85_PA00062 (fragment) [ANL61784.1]; AMC85_PA00061 (fragment) [ANL61783.1]
GH32 (2): AMC85_PD00036 [ANL62842.1]; AMC85_PA00140 [ANL61862.1]
GH33 (1): neuraminidase [ANL63320.1]
GH38 (1): AMC85_PD00119 [ANL62925.1]
GH42 (1): AMC85_CH02770 [ANL60134.1]
GH43+CBM91 (1): AMC85_CH02549 (XynB) [ANL59917.1]
GH51 (1): AMC85_PB00141 (AbfA) [ANL62203.1]
GH77 (1): AMC85_PD00378 [ANL63184.1]
GH78 (1): AMC85_PA00049 [ANL61771.1]
GH88 (1): AMC85_PD00318 (UgL) [ANL63124.1]
GH91 (1): AMC85_PA00133 [ANL61855.1]
GH94 (1): AMC85_PB00315 [ANL62377.1]
GH102 (1): AMC85_CH00009 [ANL57461.1]
GH103 (4): AMC85_CH03738 [ANL61072.1]; AMC85_CH02998 [ANL60355.1]; AMC85_CH00161 [ANL57603.1]; AMC85_CH04376 [ANL61695.1]
GH105 (1): AMC85_PD00341 [ANL63147.1]
GH127 (1): AMC85_CH04099 [ANL61421.1]
GH141 (1): AMC85_PD00565 [ANL63371.1]
GH144 (1): AMC85_CH04334 [ANL61654.1]
GH154 (2): AMC85_CH00080 [ANL57524.1]; AMC85_PD00314 [ANL63120.1]
GH172 (1): AMC85_PA00138 [ANL61860.1]
GH176 (2): AMC85_CH01322 [ANL58737.1]; AMC85_CH03348 [ANL60696.1]
GHnc (5): AMC85_CH00726 [ANL58149.1]; AMC85_CH02710 [ANL60074.1]; AMC85_CH00592 [ANL58020.1]; AMC85_CH02709 [ANL60073.1]; AMC85_CH03397 [ANL60745.1]
GHnc+GH13 (1): AMC85_PD00363 (GlgE) [ANL63169.1]
GT1 (4): AMC85_PB00041 [ANL62104.1]; AMC85_CH03393 (fragment) [ANL60741.1]; AMC85_CH03392 (fragment) [ANL60740.1]; AMC85_PB00043 [ANL62106.1]
GT2 (21): AMC85_CH01583 [ANL58993.1]; AMC85_PD00570 [ANL63376.1]; AMC85_PC00312 (NodC) [ANL62756.1]; AMC85_CH03390 [ANL60738.1]; AMC85_CH01602 [ANL59012.1]; AMC85_CH03369 [ANL60717.1]; AMC85_CH03384 [ANL60732.1]; AMC85_CH00312 [ANL57748.1]; AMC85_PA00043 [ANL61765.1]; AMC85_CH03388 [ANL60736.1]; AMC85_CH01407 [ANL58820.1]; AMC85_CH00810 [ANL58232.1]; AMC85_CH01584 [ANL58994.1]; AMC85_CH00793 [ANL58215.1]; AMC85_CH02872 [ANL60234.1]; AMC85_PD00563 [ANL63369.1]; AMC85_CH03389 [ANL60737.1]; AMC85_CH03365 [ANL60713.1]; AMC85_CH03367 [ANL60715.1]; AMC85_CH00075 [ANL57519.1]; AMC85_PB00277 [ANL62339.1]
GT2+CEnc (1): AMC85_CH03366 [ANL60714.1]
GT4 (14): AMC85_CH03127 (LpcC) [ANL60481.1]; AMC85_CH01620 [ANL59029.1]; AMC85_PB00042 [ANL62105.1]; AMC85_CH03254 [ANL60604.1]; AMC85_CH01321 [ANL58736.1]; AMC85_PD00561 [ANL63367.1]; AMC85_CH04323 (fragment) [ANL61643.1]; AMC85_PD00544 [ANL63350.1]; AMC85_CH03385 (WcaL) [ANL60733.1]; AMC85_CH04325 [ANL61645.1]; AMC85_PB00057 [ANL62120.1]; AMC85_PD00562 [ANL63368.1]; AMC85_CH03382 [ANL60730.1]; AMC85_CH03349 [ANL60697.1]
GT5 (1): AMC85_CH03776 (GlgA) [ANL61109.1]
GT8 (3): AMC85_CH03144 [ANL60497.1]; AMC85_CH03632 [ANL60969.1]; AMC85_PD00569 [ANL63375.1]
GT19 (1): AMC85_CH02046 (LpxB) [ANL59424.1]
GT20 (1): AMC85_CH00518 (OtsA) [ANL57949.1]
GT23 (1): AMC85_PC00314 (NodZ) [ANL62758.1]
GT26 (2): AMC85_CH00741 [ANL58164.1]; AMC85_PD00566 [ANL63372.1]
GT28 (1): AMC85_CH02975 (MurG) [ANL60333.1]
GT30 (1): AMC85_CH00911 [ANL58330.1]
GT35 (1): AMC85_CH03773 (GlgP) [ANL61106.1]
GT41 (1): AMC85_CH00717 [ANL58140.1]
GT51 (6): AMC85_CH01715 (MrcA) [ANL59117.1]; AMC85_CH04282 (MtgA) [ANL61602.1]; AMC85_CH01349 [ANL58762.1]; AMC85_PB00013 [ANL62076.1]; AMC85_CH01189 [ANL58606.1]; AMC85_CH00186 [ANL57627.1]
GT83 (3): AMC85_CH01408 [ANL58821.1]; AMC85_CH01406 [ANL58819.1]; AMC85_CH01405 [ANL58818.1]
GT84+GH189+GH94 (1): AMC85_CH04265 (NdvB) [ANL61585.1]
GT119 (1): AMC85_CH02976 (FtsW) [ANL60334.1]
GT121 (1): AMC85_PD00487 [ANL63293.1]
GTnc (3): AMC85_CH00805 [ANL58227.1]; AMC85_CH00938 [ANL58357.1]; AMC85_CH00813 [ANL58235.1]
GTnc+GTnc (1): AMC85_PD00882 [ANL63687.1]
PL3 (1): AMC85_PC00085 [ANL62531.1]
PL33 (1): AMC85_PD00321 [ANL63127.1]
PLnc (1): AMC85_CH01985 [ANL59364.1]
CE4 (3): AMC85_CH03296 [ANL60646.1]; AMC85_CH01526 [ANL58936.1]; AMC85_PC00313 (NodB) [ANL62757.1]
CE9 (1): AMC85_CH04308 (NagA) [ANL61628.1]
CE11 (1): AMC85_CH02966 (LpxC) [ANL60325.1]
CBM48+GH13 (5): AMC85_PB00151 (Glgx-2) [ANL62213.1]; AMC85_CH03774 (Glgβ-1) [ANL61107.1]; AMC85_CH03778 (Glgx-1) [ANL61111.1]; AMC85_PD00377 (TreZ) [ANL63183.1]; AMC85_PD00365 (Glgβ-2) [ANL63171.1]
CBM50 (2): AMC85_CH03731 [ANL61065.1]; AMC85_CH01474 [ANL58885.1]
CBM50+CBM50 (1): AMC85_CH01917 [ANL59305.1]